Protein modification > lipidation > Cys-linked prenylation > type-I protein prenyltransferase heterodimer
Solanum lycopersicum, MapMan bin assignment (MapMan store resource 539)

Identifier: 18.3.2.1
Parent bin: Protein modification > lipidation > Cys-linked prenylation
Child terms with annotated genes: Protein modification > lipidation > Cys-linked prenylation > type-I protein prenyltransferase heterodimer > subunit alpha (1); Protein modification > lipidation > Cys-linked prenylation > type-I protein prenyltransferase heterodimer > subunit beta (2)

Protein modification > lipidation > Cys-linked prenylation > type-I protein prenyltransferase heterodimer > subunit alpha (1):
- FTA (protein farnesyltransferase/geranylgeranyltransferase type-1 subunit alpha)

Protein modification > lipidation > Cys-linked prenylation > type-I protein prenyltransferase heterodimer > subunit beta (2):
Solyc02g086870 LOC101263319
